Organism: Vanderwaltozyma polyspora DSM 70294. Proteins placed by automatic annotation (unreviewed entries).

Member: 2-methoxy-6-polyprenyl-1,4-benzoquinol methylase (EC 2.1.1.201). Genes: COQ5 (Kpol_541p11, A7TIV6)
  a 2-methoxy-6-(all-trans-polyprenyl)benzene-1,4-diol + S-adenosyl-L-methionine = a 5-methoxy-2-methyl-3-(all-trans-polyprenyl)benzene-1,4-diol + S-adenosyl-L-homocysteine + H(+) [RHEA:28286]
Member: 3-demethylubiquinol 3-O-methyltransferase (EC 2.1.1.64); polyprenyldihydroxybenzoate methyltransferase (EC 2.1.1.114). Genes: COQ3 (Kpol_1053p29, A7TN74)
  a 3-demethylubiquinol + S-adenosyl-L-methionine = a ubiquinol + S-adenosyl-L-homocysteine + H(+) [RHEA:44380]
  a 3-demethylubiquinone + S-adenosyl-L-methionine = a ubiquinone + S-adenosyl-L-homocysteine [RHEA:81215]
  a 3,4-dihydroxy-5-(all-trans-polyprenyl)benzoate + S-adenosyl-L-methionine = a 4-hydroxy-3-methoxy-5-(all-trans-polyprenyl)benzoate + S-adenosyl-L-homocysteine + H(+) [RHEA:44452]
Member: 4-hydroxybenzoate polyprenyltransferase (EC 2.5.1.39). Genes: COQ2 (Kpol_1028p25, A7TFZ5)
  an all-trans-polyprenyl diphosphate + 4-hydroxybenzoate = a 4-hydroxy-3-(all-trans-polyprenyl)benzoate + diphosphate [RHEA:44504]
Member: 3-demethoxyubiquinol 3-hydroxylase (EC 1.14.99.60). Genes: COQ7 (Kpol_1062p21, A7TK78)
  a 5-methoxy-2-methyl-3-(all-trans-polyprenyl)benzene-1,4-diol + AH2 + O2 = a 3-demethylubiquinol + A + H2O [RHEA:50908]
Member: 4-hydroxy-3-polyprenylbenzoate 5-hydroxylase (EC 1.14.15.45); 2-methoxy-6-polyprenylphenol 4-hydroxylase (EC 1.14.15.46). Genes: COQ6 (Kpol_2000p43, A7TF53)
  a 4-hydroxy-3-(all-trans-polyprenyl)benzoate + 2 reduced [2Fe-2S]-[ferredoxin] + O2 + 2 H(+) = a 3,4-dihydroxy-5-(all-trans-polyprenyl)benzoate + 2 oxidized [2Fe-2S]-[ferredoxin] + H2O [RHEA:81195]
  a 2-methoxy-6-(all-trans-polyprenyl)phenol + 2 reduced [2Fe-2S]-[ferredoxin] + O2 + 2 H(+) = a 2-methoxy-6-(all-trans-polyprenyl)benzene-1,4-diol + 2 oxidized [2Fe-2S]-[ferredoxin] + H2O [RHEA:81183]
Other members. Genes: Kpol_530p30 (A7TL04)

Pathway: ubiquinone biosynthesis (cofactor biosynthesis) in Vanderwaltozyma polyspora DSM 70294.
